Cellular respiration > oxidative phosphorylation > cytochrome c oxidase complex > accessory assembly components > component COX15
Tarenaya hassleriana, MapMan bin assignment (PLAZA 5.0)

Identifier: 2.4.5.2.3
Parent bin: Cellular respiration > oxidative phosphorylation > cytochrome c oxidase complex > accessory assembly components

Genes assigned to this bin (1):
- THA.LOC104811692
